A KEGG organism pathway
Organism: Canis lupus familiaris (dog) (Eukaryotes > Animals > Mammals > Carnivora)
The steps and any description are KEGG's general ones. This genome's genes are matched to them by orthology.

Reaction sequence 1:
1) Palmitoyl-CoA => trans-Hexadec-2-enoyl-CoA. Palmitoyl-CoA + FAD <=> trans-Hexadec-2-enoyl-CoA + FADH2 (R01279, EC 1.3.3.6, 1.3.8.7, 1.3.8.8, 1.3.8.9). Catalysed by acyl-CoA oxidase: ACOX1 (483322), ACOX3 (488790); acyl-CoA dehydrogenase: ACADM (490207); long-chain-acyl-CoA dehydrogenase: ACADL (478895); very long chain acyl-CoA dehydrogenase: ACADVL (489463).
2) trans-Hexadec-2-enoyl-CoA <=> (S)-3-Hydroxyhexadecanoyl-CoA. (S)-3-Hydroxyhexadecanoyl-CoA <=> trans-Hexadec-2-enoyl-CoA + H2O (R04738, EC 4.2.1.17). Catalysed by enoyl-CoA hydratase: ECHS1 (480828); enoyl-CoA hydratase / 3-hydroxyacyl-CoA dehydrogenase / 3,2-trans-enoyl-CoA isomerase: EHHADH (488110); enoyl-CoA hydratase / long-chain 3-hydroxyacyl-CoA dehydrogenase: HADHA (100856745).
3) (S)-3-Hydroxyhexadecanoyl-CoA <=> 3-Oxopalmitoyl-CoA. (S)-3-Hydroxyhexadecanoyl-CoA + NAD+ <=> 3-Oxopalmitoyl-CoA + NADH + H+ (R04737, EC 1.1.1.211, 1.1.1.35). Catalysed by 3-hydroxyacyl-CoA dehydrogenase: HADH (478506); enoyl-CoA hydratase / 3-hydroxyacyl-CoA dehydrogenase / 3,2-trans-enoyl-CoA isomerase: EHHADH; enoyl-CoA hydratase / long-chain 3-hydroxyacyl-CoA dehydrogenase: HADHA.
4) 3-Oxopalmitoyl-CoA <=> Tetradecanoyl-CoA + Acetyl-CoA. Tetradecanoyl-CoA + Acetyl-CoA <=> CoA + 3-Oxopalmitoyl-CoA (R03991, EC 2.3.1.16). Catalysed by acetyl-CoA acyltransferase 2: ACAA2 (490568); acetyl-CoA acyltransferase: 481043, HADHB (607926); acetyl-CoA acyltransferase 1: ACAA1 (477023).
5) Tetradecanoyl-CoA => trans-Tetradec-2-enoyl-CoA. Tetradecanoyl-CoA + FAD <=> trans-Tetradec-2-enoyl-CoA + FADH2 (R03990, EC 1.3.3.6, 1.3.8.7, 1.3.8.8, 1.3.8.9). Catalysed by acyl-CoA oxidase: ACOX1, ACOX3; acyl-CoA dehydrogenase: ACADM; long-chain-acyl-CoA dehydrogenase: ACADL; very long chain acyl-CoA dehydrogenase: ACADVL.
6) trans-Tetradec-2-enoyl-CoA <=> (S)-3-Hydroxytetradecanoyl-CoA. (S)-3-Hydroxytetradecanoyl-CoA <=> trans-Tetradec-2-enoyl-CoA + H2O (R04740, EC 4.2.1.17). Catalysed by enoyl-CoA hydratase: ECHS1; enoyl-CoA hydratase / 3-hydroxyacyl-CoA dehydrogenase / 3,2-trans-enoyl-CoA isomerase: EHHADH; enoyl-CoA hydratase / long-chain 3-hydroxyacyl-CoA dehydrogenase: HADHA.
7) (S)-3-Hydroxytetradecanoyl-CoA <=> 3-Oxotetradecanoyl-CoA. (S)-3-Hydroxytetradecanoyl-CoA + NAD+ <=> 3-Oxotetradecanoyl-CoA + NADH (R04739, EC 1.1.1.211, 1.1.1.35). Catalysed by 3-hydroxyacyl-CoA dehydrogenase: HADH; enoyl-CoA hydratase / 3-hydroxyacyl-CoA dehydrogenase / 3,2-trans-enoyl-CoA isomerase: EHHADH; enoyl-CoA hydratase / long-chain 3-hydroxyacyl-CoA dehydrogenase: HADHA.
8) 3-Oxotetradecanoyl-CoA <=> Lauroyl-CoA + Acetyl-CoA. Lauroyl-CoA + Acetyl-CoA <=> CoA + 3-Oxotetradecanoyl-CoA (R03858, EC 2.3.1.16). Catalysed by acetyl-CoA acyltransferase 2: ACAA2; acetyl-CoA acyltransferase: 481043, HADHB; acetyl-CoA acyltransferase 1: ACAA1.
9) Lauroyl-CoA => 2-trans-Dodecenoyl-CoA. Lauroyl-CoA + FAD <=> 2-trans-Dodecenoyl-CoA + FADH2 (R03857, EC 1.3.3.6, 1.3.8.7, 1.3.8.8). Catalysed by acyl-CoA oxidase: ACOX1, ACOX3; acyl-CoA dehydrogenase: ACADM; long-chain-acyl-CoA dehydrogenase: ACADL.
10) 2-trans-Dodecenoyl-CoA <=> (S)-3-Hydroxydodecanoyl-CoA. (S)-3-Hydroxydodecanoyl-CoA <=> 2-trans-Dodecenoyl-CoA + H2O (R04170, EC 4.2.1.17). Catalysed by enoyl-CoA hydratase: ECHS1; enoyl-CoA hydratase / 3-hydroxyacyl-CoA dehydrogenase / 3,2-trans-enoyl-CoA isomerase: EHHADH; enoyl-CoA hydratase / long-chain 3-hydroxyacyl-CoA dehydrogenase: HADHA.
11) (S)-3-Hydroxydodecanoyl-CoA <=> 3-Oxododecanoyl-CoA. (S)-3-Hydroxydodecanoyl-CoA + NAD+ <=> 3-Oxododecanoyl-CoA + NADH + H+ (R04741, EC 1.1.1.211, 1.1.1.35). Catalysed by 3-hydroxyacyl-CoA dehydrogenase: HADH; enoyl-CoA hydratase / 3-hydroxyacyl-CoA dehydrogenase / 3,2-trans-enoyl-CoA isomerase: EHHADH; enoyl-CoA hydratase / long-chain 3-hydroxyacyl-CoA dehydrogenase: HADHA.
12) 3-Oxododecanoyl-CoA <=> Decanoyl-CoA + Acetyl-CoA. Decanoyl-CoA + Acetyl-CoA <=> CoA + 3-Oxododecanoyl-CoA (R04742, EC 2.3.1.16). Catalysed by acetyl-CoA acyltransferase 2: ACAA2; acetyl-CoA acyltransferase: 481043, HADHB; acetyl-CoA acyltransferase 1: ACAA1.
13) Decanoyl-CoA => trans-Dec-2-enoyl-CoA. Decanoyl-CoA + FAD <=> trans-Dec-2-enoyl-CoA + FADH2 (R04754, EC 1.3.3.6, 1.3.8.7, 1.3.8.8). Catalysed by acyl-CoA oxidase: ACOX1, ACOX3; acyl-CoA dehydrogenase: ACADM; long-chain-acyl-CoA dehydrogenase: ACADL.
14) trans-Dec-2-enoyl-CoA <=> (S)-Hydroxydecanoyl-CoA. (S)-Hydroxydecanoyl-CoA <=> trans-Dec-2-enoyl-CoA + H2O (R04744, EC 4.2.1.17). Catalysed by enoyl-CoA hydratase: ECHS1; enoyl-CoA hydratase / 3-hydroxyacyl-CoA dehydrogenase / 3,2-trans-enoyl-CoA isomerase: EHHADH; enoyl-CoA hydratase / long-chain 3-hydroxyacyl-CoA dehydrogenase: HADHA.
15) (S)-Hydroxydecanoyl-CoA <=> 3-Oxodecanoyl-CoA. (S)-Hydroxydecanoyl-CoA + NAD+ <=> 3-Oxodecanoyl-CoA + NADH + H+ (R04743, EC 1.1.1.211, 1.1.1.35). Catalysed by 3-hydroxyacyl-CoA dehydrogenase: HADH; enoyl-CoA hydratase / 3-hydroxyacyl-CoA dehydrogenase / 3,2-trans-enoyl-CoA isomerase: EHHADH; enoyl-CoA hydratase / long-chain 3-hydroxyacyl-CoA dehydrogenase: HADHA.
16) 3-Oxodecanoyl-CoA <=> Octanoyl-CoA + Acetyl-CoA. Octanoyl-CoA + Acetyl-CoA <=> CoA + 3-Oxodecanoyl-CoA (R03778, EC 2.3.1.16). Catalysed by acetyl-CoA acyltransferase 2: ACAA2; acetyl-CoA acyltransferase: 481043, HADHB; acetyl-CoA acyltransferase 1: ACAA1.
17) Octanoyl-CoA => trans-Oct-2-enoyl-CoA. Octanoyl-CoA + FAD <=> trans-Oct-2-enoyl-CoA + FADH2 (R03777, EC 1.3.3.6, 1.3.8.7, 1.3.8.8). Catalysed by acyl-CoA oxidase: ACOX1, ACOX3; acyl-CoA dehydrogenase: ACADM; long-chain-acyl-CoA dehydrogenase: ACADL.
18) trans-Oct-2-enoyl-CoA <=> (S)-3-Hydroxyoctanoyl-CoA. (S)-3-Hydroxyoctanoyl-CoA <=> trans-Oct-2-enoyl-CoA + H2O (R04746, EC 4.2.1.17). Catalysed by enoyl-CoA hydratase: ECHS1; enoyl-CoA hydratase / 3-hydroxyacyl-CoA dehydrogenase / 3,2-trans-enoyl-CoA isomerase: EHHADH; enoyl-CoA hydratase / long-chain 3-hydroxyacyl-CoA dehydrogenase: HADHA.
19) (S)-3-Hydroxyoctanoyl-CoA <=> 3-Oxooctanoyl-CoA. (S)-3-Hydroxyoctanoyl-CoA + NAD+ <=> 3-Oxooctanoyl-CoA + NADH + H+ (R04745, EC 1.1.1.211, 1.1.1.35). Catalysed by 3-hydroxyacyl-CoA dehydrogenase: HADH; enoyl-CoA hydratase / 3-hydroxyacyl-CoA dehydrogenase / 3,2-trans-enoyl-CoA isomerase: EHHADH; enoyl-CoA hydratase / long-chain 3-hydroxyacyl-CoA dehydrogenase: HADHA.
20) 3-Oxooctanoyl-CoA <=> Hexanoyl-CoA + Acetyl-CoA. Hexanoyl-CoA + Acetyl-CoA <=> CoA + 3-Oxooctanoyl-CoA (R04747, EC 2.3.1.16). Catalysed by acetyl-CoA acyltransferase 2: ACAA2; acetyl-CoA acyltransferase: 481043, HADHB; acetyl-CoA acyltransferase 1: ACAA1.
21) Hexanoyl-CoA => trans-Hex-2-enoyl-CoA. Hexanoyl-CoA + FAD <=> trans-Hex-2-enoyl-CoA + FADH2 (R04751, EC 1.3.3.6, 1.3.8.1, 1.3.8.5, 1.3.8.7, 1.3.8.8). Catalysed by acyl-CoA oxidase: ACOX1, ACOX3; butyryl-CoA dehydrogenase: ACADS (477517); acyl-CoA dehydrogenase: ACADM; long-chain-acyl-CoA dehydrogenase: ACADL; short-chain 2-methylacyl-CoA dehydrogenase: ACADSB (477856).
22) trans-Hex-2-enoyl-CoA <=> (S)-Hydroxyhexanoyl-CoA. (S)-Hydroxyhexanoyl-CoA <=> trans-Hex-2-enoyl-CoA + H2O (R04749, EC 4.2.1.17). Catalysed by enoyl-CoA hydratase: ECHS1; enoyl-CoA hydratase / 3-hydroxyacyl-CoA dehydrogenase / 3,2-trans-enoyl-CoA isomerase: EHHADH; enoyl-CoA hydratase / long-chain 3-hydroxyacyl-CoA dehydrogenase: HADHA.
23) (S)-Hydroxyhexanoyl-CoA <=> 3-Oxohexanoyl-CoA. (S)-Hydroxyhexanoyl-CoA + NAD+ <=> 3-Oxohexanoyl-CoA + NADH + H+ (R04748, EC 1.1.1.211, 1.1.1.35). Catalysed by 3-hydroxyacyl-CoA dehydrogenase: HADH; enoyl-CoA hydratase / 3-hydroxyacyl-CoA dehydrogenase / 3,2-trans-enoyl-CoA isomerase: EHHADH; enoyl-CoA hydratase / long-chain 3-hydroxyacyl-CoA dehydrogenase: HADHA.
24) 3-Oxohexanoyl-CoA <=> Butanoyl-CoA + Acetyl-CoA. Acetyl-CoA + Butanoyl-CoA <=> CoA + 3-Oxohexanoyl-CoA (R01177, EC 2.3.1.16, 2.3.1.9). Catalysed by acetyl-CoA C-acetyltransferase: ACAT2 (484063), ACAT1 (489421); acetyl-CoA acyltransferase 2: ACAA2; acetyl-CoA acyltransferase: 481043, HADHB; acetyl-CoA acyltransferase 1: ACAA1.
25) Butanoyl-CoA => Crotonoyl-CoA. Butanoyl-CoA + FAD <=> FADH2 + Crotonoyl-CoA (R01175, EC 1.3.3.6, 1.3.8.1, 1.3.8.7). Catalysed by acyl-CoA oxidase: ACOX1, ACOX3; butyryl-CoA dehydrogenase: ACADS; acyl-CoA dehydrogenase: ACADM; short-chain 2-methylacyl-CoA dehydrogenase: ACADSB.
26) Crotonoyl-CoA <=> (S)-3-Hydroxybutanoyl-CoA. (S)-3-Hydroxybutanoyl-CoA <=> Crotonoyl-CoA + H2O (R03026, EC 4.2.1.17). Catalysed by enoyl-CoA hydratase: ECHS1; enoyl-CoA hydratase / 3-hydroxyacyl-CoA dehydrogenase / 3,2-trans-enoyl-CoA isomerase: EHHADH; enoyl-CoA hydratase / long-chain 3-hydroxyacyl-CoA dehydrogenase: HADHA.
27) (S)-3-Hydroxybutanoyl-CoA <=> Acetoacetyl-CoA. (S)-3-Hydroxybutanoyl-CoA + NAD+ <=> Acetoacetyl-CoA + NADH + H+ (R01975, EC 1.1.1.35). Catalysed by 3-hydroxyacyl-CoA dehydrogenase: HADH; enoyl-CoA hydratase / 3-hydroxyacyl-CoA dehydrogenase / 3,2-trans-enoyl-CoA isomerase: EHHADH.
28) Acetoacetyl-CoA <=> Acetyl-CoA. 2 Acetyl-CoA <=> CoA + Acetoacetyl-CoA (R00238, EC 2.3.1.16, 2.3.1.9). Catalysed by acetyl-CoA C-acetyltransferase: ACAT2, ACAT1; acetyl-CoA acyltransferase 2: ACAA2; acetyl-CoA acyltransferase: 481043, HADHB; acetyl-CoA acyltransferase 1: ACAA1.

Further reactions:
  Hexadecanoic acid <=> Palmitoyl-CoA. ATP + Hexadecanoic acid + CoA <=> AMP + Palmitoyl-CoA + Diphosphate (R01280, EC 6.2.1.3). Catalysed by long-chain-fatty-acid---CoA ligase: ACSL6 (474670), ACSL1 (475631), ACSL5 (477820), ACSL3 (478927), ACSL4 (481018); long-chain-fatty-acid---CoA ligase: ACSBG2 (476732), ACSBG1 (479067), ACSBG3 (485024).
  L-Palmitoylcarnitine => Palmitoyl-CoA. Palmitoyl-CoA + L-Carnitine <=> CoA + L-Palmitoylcarnitine (R01923, EC 2.3.1.21). Catalysed by carnitine O-palmitoyltransferase 1, liver isoform: CPT1A (403583); carnitine O-palmitoyltransferase 2: CPT2 (489585); carnitine O-palmitoyltransferase 1, muscle isoform: CPT1B (481184); carnitine O-palmitoyltransferase 1, brain isoform: CPT1C (100856778).
  Glutaryl-CoA => Crotonoyl-CoA. Glutaryl-CoA + FAD <=> FADH2 + Crotonoyl-CoA + CO2 (R02487, EC 1.3.8.6). Catalysed by glutaryl-CoA dehydrogenase: GCDH (476696).
  cis,cis-3,6-Dodecadienoyl-CoA <=> trans,cis-Lauro-2,6-dienoyl-CoA (R04756, EC 5.3.3.8). Catalysed by enoyl-CoA hydratase / 3-hydroxyacyl-CoA dehydrogenase / 3,2-trans-enoyl-CoA isomerase: EHHADH; Delta3-Delta2-enoyl-CoA isomerase: ECI1 (490059); Delta3-Delta2-enoyl-CoA isomerase: ECI2 (478706).
  Primary alcohol <=> Aldehyde. Primary alcohol + NAD+ <=> Aldehyde + NADH + H+ (R00623, EC 1.1.1.1). Catalysed by S-(hydroxymethyl)glutathione dehydrogenase / alcohol dehydrogenase: ADH5 (609781); alcohol dehydrogenase 1/7: 100856533; alcohol dehydrogenase 4: ADH4 (478487).
  Aldehyde <=> Fatty acid. Aldehyde + NAD+ + H2O <=> Fatty acid + NADH + H+ (R00631, EC 1.2.1.3). Catalysed by aldehyde dehydrogenase (NAD+): ALDH3A2 (100688308), ALDH1B1 (481620), ALDH16A1 (610267), ALDH2 (610941); aldehyde dehydrogenase family 9 member A1: ALDH9A1 (478991); aldehyde dehydrogenase family 7 member A1: ALDH7A1 (481486).
  Fatty acid => omega-Hydroxy fatty acid. Fatty acid + Oxygen + [Reduced NADPH---hemoprotein reductase] <=> omega-Hydroxy fatty acid + [Oxidized NADPH---hemoprotein reductase] + H2O (R01348, EC 1.14.14.80). Catalysed by long-chain fatty acid omega-monooxygenase: CYP2U1 (100685915); long-chain fatty acid omega-monooxygenase: CYP4A38 (475366), CYP4A11 (610385).

This pathway is Fatty acid degradation - Canis lupus familiaris (dog).
KEGG pathway cfa00071
Class: Metabolism > Lipid metabolism

Modules complete in this genome:
  beta-Oxidation, acyl-CoA synthesis (M00086)
  beta-Oxidation (M00087)
